Sec pathway in Rhodoplanes Z2-YC6860

Genome GCF_001579845.1 (Alphaproteobacteria); 8 of 9 orthologous groups present.

- SecA, Preprotein translocase subunit SecA (COG0653): RHPLAN_RS03915 (WP_068014024.1, 935 aa), RHPLAN_RS14560 (WP_068019136.1, 659 aa)
- SecB, Preprotein translocase subunit SecB (COG1952): RHPLAN_RS01290 (WP_068013176.1, 163 aa)
- SecE, Preprotein translocase subunit SecE (COG0690): RHPLAN_RS22620 (WP_068022275.1, 65 aa)
- SecG, Protein translocase subunit SecG (COG1314): RHPLAN_RS21240 (WP_068021621.1, 135 aa)
- SecY, Preprotein translocase subunit SecY (COG0201): RHPLAN_RS22425 (WP_068022155.1, 443 aa)
- Srp, Signal recognition particle GTPase Srp/Ffh (COG0541): RHPLAN_RS02465 (WP_068013520.1, 519 aa)
- FtsY, Signal recognition particle GTPase FtsY (COG0552): RHPLAN_RS02505 (WP_068013535.1, 318 aa)
- YidC, Membrane protein insertase Oxa1/YidC/SpoIIIJ (COG0706): RHPLAN_RS29295 (WP_198164550.1, 1342 aa), RHPLAN_RS35660 (WP_068029025.1, 613 aa)
Not found in this genome: Oxa1 (COG1422)
